Organism: Streptomyces caeruleatus. Proteins placed by automatic annotation (unreviewed entries).

Member: glutamate--cysteine ligase (EC 6.3.2.2). Genes: egtA (AQJ67_01050, A0A117RSB8)
  L-cysteine + L-glutamate + ATP = gamma-L-glutamyl-L-cysteine + ADP + phosphate + H(+) [RHEA:13285]
Member: L-histidine N(alpha)-methyltransferase (EC 2.1.1.44). Genes: egtD (AQJ67_01065, A0A101U9A0)
  L-histidine + 3 S-adenosyl-L-methionine = hercynine + 3 S-adenosyl-L-homocysteine + 3 H(+) [RHEA:38471]
Member: gamma-glutamyl hercynylcysteine S-oxide synthase (EC 1.14.99.50). Genes: egtB (AQJ67_01055, A0A101U9K9)
  gamma-L-glutamyl-L-cysteine + hercynine + O2 = gamma-L-glutamyl-hercynylcysteine S-oxide + H2O [RHEA:42672]
Member: gamma-glutamyl hercynylcysteine S-oxide hydrolase (EC 3.5.1.118). Genes: egtC (AQJ67_01060, A0A101U9I1)
  gamma-L-glutamyl-hercynylcysteine S-oxide + H2O = S-(hercyn-2-yl)-L-cysteine S-oxide + L-glutamate [RHEA:42684]

Pathway: ergothioneine biosynthesis (amino-acid biosynthesis) in Streptomyces caeruleatus.
